Organism: Pseudomyxococcus hansupus. Proteins placed by automatic annotation (unreviewed entries).

Sub-pathway: AMP from ADP
Step 1 of 1: adenylate kinase (EC 2.7.4.3). Genes: adk (A176_003627, A0A0H4WZB7)
  AMP + ATP = 2 ADP [RHEA:12973]

Sub-pathway: AMP from adenine
Step 1 of 1: adenine phosphoribosyltransferase (EC 2.4.2.7). Genes: apt (A176_001559, A0A0H4X9T8)
  AMP + diphosphate = 5-phospho-alpha-D-ribose 1-diphosphate + adenine [RHEA:16609]

Pathway: AMP biosynthesis via salvage pathway (purine metabolism) in Pseudomyxococcus hansupus.
